# Multi-process regulation > G-protein-dependent signalling > heterotrimeric G-protein complex > non-canonical component alpha (XLG)

Organism: Oropetium thomaeum
Source: MapMan bin assignment (PLAZA 5.0)

Genes assigned to this bin (3):
- Ot_Chr10_gn30160
- Ot_Chr10_gn30341
- Ot_Chr1_g25707

Identifier: 27.9.2.2
Parent bin: Multi-process regulation > G-protein-dependent signalling > heterotrimeric G-protein complex
